DNA damage response > homologous recombination repair (HR) > Smc5-Smc6 complex > NSE5-NSE6 subcomplex
Cucumis sativus L., MapMan bin assignment (PLAZA 5.0)

Identifier: 14.3.6.3
Parent bin: DNA damage response > homologous recombination repair (HR) > Smc5-Smc6 complex
Child terms with annotated genes: DNA damage response > homologous recombination repair (HR) > Smc5-Smc6 complex > NSE5-NSE6 subcomplex > component NSE5 (1); DNA damage response > homologous recombination repair (HR) > Smc5-Smc6 complex > NSE5-NSE6 subcomplex > component NSE6/SNI1 (1)

DNA damage response > homologous recombination repair (HR) > Smc5-Smc6 complex > NSE5-NSE6 subcomplex > component NSE5 (1):
CsaV3_1G013150

DNA damage response > homologous recombination repair (HR) > Smc5-Smc6 complex > NSE5-NSE6 subcomplex > component NSE6/SNI1 (1):
- CsaV3_1G012630
